# Protein homeostasis > ubiquitin-proteasome system > N-degron pathways > Arg/N-degron pathway > Arg/N-recognin activities > type-II-residues E3 ubiquitin ligase (PRT1)

Organism: Elaeis guineensis
Source: MapMan bin assignment (PLAZA 5.0)

Genes assigned to this bin (3):
- p5.00_sc00071_p0064
- p5.00_sc00076_p0072
- p5.00_sc00083_p0084

Identifier: 19.2.1.2.2.2
Parent bin: Protein homeostasis > ubiquitin-proteasome system > N-degron pathways > Arg/N-degron pathway > Arg/N-recognin activities
